Vitamin B6 metabolism in Roseiflexus sp. RS-1
Subsystem of KBase model GCF_000016665.1, a genome-scale metabolic model of Roseiflexus sp. RS-1. It holds 7 reactions and 8 genes.
The model file names no subsystems; reactions are grouped by the subsystem or pathway that their identifiers have in BiGG, VMH, KEGG or MetaCyc, so a group may be only a fragment of its pathway.

1. D-erythrose 4-phosphate:NAD+ oxidoreductase, EC 1.2.1.72
   H2O + NAD + D-Erythrose4-phosphate → NADH + 2 H+ + 4-Phosphoerythronate  (cytosol)
   Genes: ROSERS_RS09585 and ROSERS_RS06335

2. Pyridoxamine-5'-phosphate:oxygen oxidoreductase (deaminating), EC 1.4.3.5
   H2O + O2 + Pyridoxamine phosphate → NH3 + Pyridoxal phosphate + H2O2  (cytosol)
   Genes: ROSERS_RS02190

3. 2-(Acetamidomethylene)succinate amidohydrolase (deaminating, decarboxylating), EC 3.5.1.29
   2 H2O + H+ + 2-(Acetamidomethylene)succinate → CO2 + NH3 + Acetate + 4-Oxobutanoate  (cytosol)
   Genes: ROSERS_RS20990

4. O-Phospho-4-hydroxy-L-threonine phospho-lyase (adding water), EC 4.2.3.1
   H2O + 4-(Phosphonooxy)-threonine → Phosphate + 4-Hydroxy-L-threonine  (cytosol)
   Genes: ROSERS_RS15840

5. Pyridoxal 5-phosphate synthase
   L-Glutamine + Glyceraldehyde3-phosphate + D-Ribulose5-phosphate → 3 H2O + Phosphate + Pyridoxal phosphate + L-Glutamate + H+  (cytosol)
   Genes: ROSERS_RS16660 or ROSERS_RS16665

6. O-Phospho-4-hydroxy-L-threonine:2-oxoglutarate aminotransferase, EC 2.6.1.52
   2-Oxoglutarate + 4-(Phosphonooxy)-threonine ⇌ L-Glutamate + 2-Oxo-3-hydroxy-4-phosphobutanoate  (cytosol)
   Genes: ROSERS_RS11415

7. Pyridoxine 5-phosphate:oxygen oxidoreductase (deaminating), EC 1.4.3.5
   O2 + Pyridoxine phosphate → Pyridoxal phosphate + H2O2  (cytosol)
   Genes: ROSERS_RS02190

Genes: ROSERS_RS09585, ROSERS_RS06335, ROSERS_RS02190, ROSERS_RS20990, ROSERS_RS15840, ROSERS_RS16660, ROSERS_RS16665, ROSERS_RS11415